Organism: Rattus norvegicus

Ligands in cell-cell communication lists:
Timp2 (Metalloproteinase inhibitor 2): listed by ConnectomeDB2025; inferred from the human pair; PMID 12755684, 14631378
Timp3 (Metalloproteinase inhibitor 3): listed by ConnectomeDB2025; inferred from the human pair; PMID 10196161

Receptor: Mmp2
Protein name: 72 kDa type IV collagenase